EMBL GEMs Demequina aestuarii NBRC 106260: Transport
Organism: Demequina aestuarii NBRC 106260
70 reactions and 59 genes.
The model file names no subsystems; reactions are grouped by the subsystem or pathway that their identifiers have in BiGG, VMH, KEGG or MetaCyc, so a group may be only a fragment of its pathway.

- 4-Hydroxy-L-threonine [extracellular space] <=> 4-Hydroxy-L-threonine [periplasm]. 4-hydroxy-L-threonine transport, no gene assigned.
- L Arabinitol [extracellular space] <=> L Arabinitol [cytosol]. L arabinitol transport via passive diffusion, no gene assigned.
- ATP [cytosol] + H2O [cytosol] + R Acetoin [extracellular space] => ADP [cytosol] + H+ [cytosol] + Phosphate [cytosol] + R Acetoin [cytosol]. Acetoin transport via ABC system, no gene assigned.
- ATP [cytosol] + H2O [cytosol] + L-Arabinose [extracellular space] => ADP [cytosol] + L-Arabinose [cytosol] + H+ [cytosol] + Phosphate [cytosol]. L-arabinose transport via ABC system (EC 3.6.3.17), encoded by WP_062137362.1.
- L-Asparagine [extracellular space] + H+ [extracellular space] <=> L-Asparagine [cytosol] + H+ [cytosol]. L asparagine reversible transport via proton symport, no gene assigned.
- R R 2 3 Butanediol [cytosol] <=> R R 2 3 Butanediol [extracellular space]. R R  butanediol transport, no gene assigned.
- ATP [cytosol] + Calcium [cytosol] + H2O [cytosol] => ADP [cytosol] + H+ [cytosol] + Phosphate [cytosol] + Calcium [extracellular space]. Calcium efflux  via ABC system (EC 3.6.3, 3.6.3.8), encoded by WP_084631654.1.
- ATP [cytosol] + H2O [cytosol] + Choline sulfate [extracellular space] => ADP [cytosol] + H+ [cytosol] + Phosphate [cytosol] + Choline sulfate [cytosol]. Choline sulfate transport in via ABC system, no gene assigned.
- H+ [cytosol] + 2 Chloride [extracellular space] <=> 2 Chloride [cytosol] + H+ [extracellular space]. Chloride transport via proton antiport (2:1) (periplasm), no gene assigned.
- Co2+ [cytosol] <=> Co2+ [extracellular space]. Cobalt (Co+2) transport via diffusion (extracellular to cytoplasm), encoded by WP_062137166.1.
- Cys-Gly [extracellular space] + H+ [extracellular space] => Cys-Gly [cytosol] + H+ [cytosol]. Cys Gly transport in via symport, no gene assigned.
- ATP [cytosol] + H2O [cytosol] + L-Cystathionine [extracellular space] => ADP [cytosol] + L-Cystathionine [cytosol] + H+ [cytosol] + Phosphate [cytosol]. L cystine transport via ABC system, no gene assigned.
- Cytidine [extracellular space] + H+ [extracellular space] => Cytidine [cytosol] + H+ [cytosol]. Cytidine transport in via proton symport, no gene assigned.
- H+ [extracellular space] + D-Serine [extracellular space] <=> H+ [cytosol] + D-Serine [cytosol]. D-serine transport via proton symport, no gene assigned.
- ATP [cytosol] + H2O [cytosol] + Fe2+ [extracellular space] => ADP [cytosol] + Fe2+ [cytosol] + H+ [cytosol] + Phosphate [cytosol]. Iron (II) transport via ABC system, encoded by WP_062132834.1 or (WP_062130798.1 and WP_062130800.1 and WP_062136597.1).
- H+ [extracellular space] + Folate [extracellular space] <=> H+ [cytosol] + Folate [cytosol]. Folate transport via proton simport, no gene assigned.
- Phosphoenolpyruvate [cytosol] + D-Fructose [extracellular space] => D-Fructose 1-phosphate [cytosol] + Pyruvate [cytosol]. D-fructose transport via PEP:Pyr PTS, encoded by WP_062135751.1 or (WP_062135751.1 and WP_084631153.1) or (WP_062135745.1 and WP_062135748.1 and WP_062135751.1).
- D-Fructose [periplasm] + H+ [periplasm] => D-Fructose [cytosol] + H+ [cytosol]. D-fructose transport in via proton symport (periplasm), encoded by WP_062131376.1.
- ATP [cytosol] + H2O [cytosol] + D-Glucose [extracellular space] => ADP [cytosol] + D-Glucose [cytosol] + H+ [cytosol] + Phosphate [cytosol]. D-glucose transport via ABC system (EC 3.6.3.17), encoded by WP_062135052.1 and WP_062136266.1 and WP_084631614.1.
- D-Glucuronate [extracellular space] + H+ [extracellular space] <=> D-Glucuronate [cytosol] + H+ [cytosol]. D-glucuronate transport via proton symport, reversible, no gene assigned.
- ATP [cytosol] + H2O [cytosol] + L-Glutamine [extracellular space] => ADP [cytosol] + L-Glutamine [cytosol] + H+ [cytosol] + Phosphate [cytosol]. L-glutamine transport via ABC system (EC 3.6.3.21), encoded by WP_062134785.1 and WP_062134788.1 and WP_062134791.1 and WP_084631561.1.
- ATP [cytosol] + H2O [cytosol] + L-Glutamate [extracellular space] => ADP [cytosol] + L-Glutamate [cytosol] + H+ [cytosol] + Phosphate [cytosol]. L-glutamate transport via ABC system (EC 3.6.3.21), encoded by WP_062136096.1 and WP_084631921.1.
- ATP [cytosol] + H2O [cytosol] + Beta-1,3/1,4-glucan (Barley, n=6, Glc beta1->3,4 Glc) [extracellular space] => ADP [cytosol] + H+ [cytosol] + Phosphate [cytosol] + Beta-1,3/1,4-glucan (Barley, n=6, Glc beta1->3,4 Glc) [cytosol]. Glucan transport via ATP transporter, no gene assigned.
- ATP [cytosol] + H2O [cytosol] + Beta-1,3/1,4-glucan (Barley, n=4, Glc beta1->3,4 Glc) [extracellular space] => ADP [cytosol] + H+ [cytosol] + Phosphate [cytosol] + Beta-1,3/1,4-glucan (Barley, n=4, Glc beta1->3,4 Glc) [cytosol]. Glucan transport via ATP transporter, no gene assigned.
- ATP [cytosol] + H2O [cytosol] + Glycine betaine [extracellular space] => ADP [cytosol] + Glycine betaine [cytosol] + H+ [cytosol] + Phosphate [cytosol]. Glycine betaine transport via ABC system, encoded by WP_062135423.1 and WP_062135429.1 and WP_084631663.1.
- Glycine betaine [extracellular space] + H+ [extracellular space] <=> Glycine betaine [cytosol] + H+ [cytosol]. Glycine betaine transport via proton symport, reversible, encoded by WP_084631931.1.
- Glycerol [extracellular space] => Glycerol [cytosol]. Glycerol transport via uniport (facilitated diffusion), encoded by WP_062136860.1.
- H+ [periplasm] + Hexadecanoate (n-C16:0) [periplasm] => H+ [cytosol] + Hexadecanoate (n-C16:0) [cytosol]. Hexadecanoate transport via proton symport, encoded by WP_084631406.1.
- H+ [extracellular space] + 4-Hydroxyphenylacetate [extracellular space] <=> H+ [cytosol] + 4-Hydroxyphenylacetate [cytosol]. Ydroxyphenylacetate transport in via proton symporter, no gene assigned.
- Indole 3 acetaldehyde [cytosol] <=> Indole 3 acetaldehyde [extracellular space]. Indoleacetaldehyde transport  extracellular, no gene assigned.
- H+ [extracellular space] + Myo-Inositol [extracellular space] <=> H+ [cytosol] + Myo-Inositol [cytosol]. Inositol transport in via proton symport, no gene assigned.
- Phosphoenolpyruvate [cytosol] + Lactose [extracellular space] => Pyruvate [cytosol] + Lactose-6-phosphate [cytosol]. Lactose transport via PEP:Pyr PTS, no gene assigned.
- ATP [cytosol] + H2O [cytosol] + Lactose [extracellular space] => ADP [cytosol] + H+ [cytosol] + Lactose [cytosol] + Phosphate [cytosol]. Lactose transport via ABC system (import), encoded by WP_062134877.1 and WP_062134880.1 and WP_084631901.1.
- L-Lactate [cytosol] + H+ [extracellular space] => H+ [cytosol] + L-Lactate [extracellular space]. L LACt3, encoded by WP_062135042.1.
- ATP [cytosol] + H2O [cytosol] + Laminaribiose [extracellular space] => ADP [cytosol] + H+ [cytosol] + Phosphate [cytosol] + Laminaribiose [cytosol]. Laminoribiose transport via ABC-transporter, no gene assigned.
- L-Lysine [cytosol] + H+ [extracellular space] => H+ [cytosol] + L-Lysine [extracellular space]. L lysine transport out via proton antiport reversible, encoded by WP_062137748.1.
- ATP [cytosol] + H2O [cytosol] + Maltose [extracellular space] => ADP [cytosol] + H+ [cytosol] + Maltose [cytosol] + Phosphate [cytosol]. Maltose transport via ABC system (EC 3.6.3.19), encoded by WP_062135052.1 and WP_062136266.1 and WP_084631614.1.
- ATP [cytosol] + H2O [cytosol] + Maltoheptaose [extracellular space] => ADP [cytosol] + H+ [cytosol] + Maltoheptaose [cytosol] + Phosphate [cytosol]. MALTHPabc, encoded by WP_062135052.1 and WP_062136266.1 and WP_084631614.1.
- H+ [extracellular space] + D-Mannose 1-phosphate [extracellular space] <=> H+ [cytosol] + D-Mannose 1-phosphate [cytosol]. MAN1P transport inout via proton symport, no gene assigned.
- ATP [cytosol] + H2O [cytosol] + Mannotetraose [extracellular space] => ADP [cytosol] + H+ [cytosol] + Phosphate [cytosol] + Mannotetraose [cytosol]. Mannotetraose transport via ABC transporter, no gene assigned.
- Magnesium [extracellular space] => Magnesium [cytosol]. Magnesium transport in/out via permease (no H+), encoded by WP_062136701.1 or WP_062137166.1.
- ATP [cytosol] + H2O [cytosol] + Mn2+ [extracellular space] => ADP [cytosol] + H+ [cytosol] + Mn2+ [cytosol] + Phosphate [cytosol]. Manganese transport via ABC system (EC 3.6.3.35), encoded by WP_062133129.1 and WP_084631865.1.
- H+ [extracellular space] + Mn2+ [extracellular space] => H+ [cytosol] + Mn2+ [cytosol]. Manganese transport in via proton symport, encoded by WP_062134410.1.
- ATP [cytosol] + H2O [cytosol] + Molybdate [extracellular space] => ADP [cytosol] + H+ [cytosol] + Molybdate [cytosol] + Phosphate [cytosol]. Molybdate transport via ABC system (EC 3.6.3.29), no gene assigned.
- Sodium [cytosol] + 2 H+ [extracellular space] => 2 H+ [cytosol] + Sodium [extracellular space]. Sodium proton antiporter (H:NA is 2), encoded by WP_084631482.1.
- H+ [extracellular space] + Nitrite [extracellular space] <=> H+ [cytosol] + Nitrite [cytosol]. Nitrite transport in via proton symport, reversible, encoded by WP_062133266.1.
- H+ [periplasm] + Undecaprenyl diphosphate galactose-rhamnose-mannose-abequose-acetyl [cytosol] => H+ [cytosol] + Undecaprenyl diphosphate galactose-rhamnose-mannose-abequose-acetyl [periplasm]. O-antigen unit (O5) translocase, no gene assigned.
- Undecaprenyl diphosphate galactose-rhamnose-mannose-abequose-acetyl [periplasm] => Undecaprenyl diphosphate galactose-rhamnose-mannose-abequose-acetyl [extracellular space]. O-antigen unit (O5) translocase, no gene assigned.
- ATP [cytosol] + H2O [cytosol] + Phosphate [extracellular space] => ADP [cytosol] + H+ [cytosol] + 2 Phosphate [cytosol]. Phosphate transport via ABC system (EC 3.6.3.27), encoded by WP_062136281.1.
- ATP [cytosol] + H2O [cytosol] + L-Proline [extracellular space] => ADP [cytosol] + H+ [cytosol] + Phosphate [cytosol] + L-Proline [cytosol]. L-proline transport via ABC system, encoded by WP_062135423.1 and WP_062135429.1 and WP_084631663.1.
- H+ [extracellular space] + Raffinose [extracellular space] => H+ [cytosol] + Raffinose [cytosol]. Raffinose transport in via proton symport, no gene assigned.
- ATP [cytosol] + H2O [cytosol] + D-Ribose [extracellular space] => ADP [cytosol] + H+ [cytosol] + Phosphate [cytosol] + D-Ribose [cytosol]. D-ribose transport via ABC system (EC 3.6.3.17), encoded by (WP_062135052.1 and WP_062136266.1 and WP_084631614.1) or (WP_062135460.1 and WP_062135463.1 and WP_062135466.1 and WP_084631665.1).
- ATP [cytosol] + H2O [cytosol] + L-Serine [periplasm] => ADP [cytosol] + H+ [cytosol] + Phosphate [cytosol] + L-Serine [cytosol]. L-serine transport via ABC system (periplasm), encoded by WP_062134110.1 and WP_062134112.1 and WP_062134115.1 and WP_062134117.1 and WP_084631449.1.
- H+ [extracellular space] + Sulfate [extracellular space] => H+ [cytosol] + Sulfate [cytosol]. Sulfate transport in via proton symport, encoded by WP_062134464.1 or WP_062136988.1.
- Sulfur [extracellular space] <=> Sulfur [cytosol]. Sulfur diffusion, spontaneous (no gene).
- Succinate [cytosol] + L-tartrate [extracellular space] <=> L-tartrate [cytosol] + Succinate [extracellular space]. Tartrate/succinate antiporter, no gene assigned.
- H+ [extracellular space] + Thymidine [extracellular space] => H+ [cytosol] + Thymidine [cytosol]. Thymidine transport in via proton symport, no gene assigned.
- ATP [cytosol] + H2O [cytosol] + Trehalose [extracellular space] => ADP [cytosol] + H+ [cytosol] + Phosphate [cytosol] + Trehalose [cytosol]. Trehalose  transport via ABC system, encoded by WP_062135052.1 and WP_062136266.1 and WP_084631614.1.
- H+ [extracellular space] + Uracil [extracellular space] => H+ [cytosol] + Uracil [cytosol]. Uracil transport in via proton symport, encoded by WP_062134245.1.
- ATP [cytosol] + H2O [cytosol] + Xylotriose [extracellular space] => ADP [cytosol] + H+ [cytosol] + Phosphate [cytosol] + Xylotriose [cytosol]. Xylotriose ABC transport, no gene assigned.
- ATP [cytosol] + H2O [cytosol] + D-Xylose [extracellular space] => ADP [cytosol] + H+ [cytosol] + Phosphate [cytosol] + D-Xylose [cytosol]. D-xylose transport via ABC system, encoded by (WP_062132427.1 and WP_062132430.1 and WP_062136785.1) or (WP_062135052.1 and WP_062136266.1 and WP_084631614.1).
- ATP [cytosol] + H2O [cytosol] + Xylan (4 backbone units, 1 glcur side chain) [extracellular space] => ADP [cytosol] + H+ [cytosol] + Phosphate [cytosol] + Xylan (4 backbone units, 1 glcur side chain) [cytosol]. Oligo-xylan ABC transport, no gene assigned.
- ATP [cytosol] + H2O [cytosol] + Xylobiose [extracellular space] => ADP [cytosol] + H+ [cytosol] + Phosphate [cytosol] + Xylobiose [cytosol]. Xylobiose ABC transport, no gene assigned.
- ATP [cytosol] + H2O [cytosol] + Cu2+ [extracellular space] => ADP [cytosol] + Cu2+ [cytosol] + H+ [cytosol] + Phosphate [cytosol]. Copper transport via ABC system (EC 3.6.3.4), encoded by WP_062138059.1.
- ATP [cytosol] + Cu2+ [cytosol] + H2O [cytosol] => ADP [cytosol] + H+ [cytosol] + Phosphate [cytosol] + Cu2+ [extracellular space]. Copper export via ATPase (EC 3.6.3.4), encoded by WP_062132433.1 or WP_062138059.1 or WP_084631058.1.
- Formate [extracellular space] + H+ [extracellular space] => Formate [cytosol] + H+ [cytosol]. Formate transport in via proton symport, encoded by WP_062133266.1.
- Formate [cytosol] + H+ [extracellular space] => H+ [cytosol] + Formate [extracellular space]. Formate transport out via proton antiport, encoded by WP_062133266.1.
- Potassium [cytosol] + Sodium [extracellular space] => Sodium [cytosol] + Potassium [extracellular space]. NAKtr, encoded by WP_062130818.1.
- Zinc [cytosol] + H+ [extracellular space] + Potassium [extracellular space] => H+ [cytosol] + Potassium [cytosol] + Zinc [extracellular space]. Zinc transport out via antiport, encoded by WP_062136515.1.
- ATP [cytosol] + H2O [cytosol] + Zinc [extracellular space] => ADP [cytosol] + H+ [cytosol] + Phosphate [cytosol] + Zinc [cytosol]. Zinc transport via ABC system (EC 3.6.3.5), encoded by WP_062133129.1 and WP_084631865.1.